FAD biosynthesis in Geomonas terrae

Class: Cofactor biosynthesis. Proteins placed by automatic annotation (unreviewed entries).

Sub-pathway: FAD from FMN
Step 1 of 1: FAD synthase (EC 2.7.7.2); riboflavin kinase (EC 2.7.1.26). Genes: E4633_08065 (A0A4S1CFE7)
  FMN + ATP + H(+) = FAD + diphosphate [RHEA:17237]
  riboflavin + ATP = FMN + ADP + H(+) [RHEA:14357]
